Pathway: Selenocompound metabolism - Heterobasidion irregulare
KEGG pathway hir00450
Organism: Heterobasidion irregulare (Eukaryotes > Fungi > Basidiomycetes > Agaricomycetes)
Genes are placed on KEGG's reference pathway by orthology. The organism may not use every step.
Only part of this genome's gene assignments is listed here.
Class: Metabolism > Metabolism of other amino acids

[Reactions]
* Selenate => Adenylyl selenate. ATP + Selenate <=> Diphosphate + Adenylyl selenate (R04929, EC 2.7.7.4). Catalysed by sulfate adenylyltransferase: HETIRDRAFT_154851.
* Se-Methyl-L-selenocysteine => Methaneselenol. Se-Methyl-L-selenocysteine + H2O <=> Pyruvate + Ammonia + Methaneselenol (R09366, EC 4.4.1.1). Catalysed by cystathionine gamma-lyase: HETIRDRAFT_481675.
* L-Selenocysteine => L-Selenocystathionine. O-Phosphorylhomoserine + L-Selenocysteine <=> L-Selenocystathionine + Orthophosphate (R04944, EC 2.5.1.48). Catalysed by cystathionine gamma-synthase: HETIRDRAFT_473244, HETIRDRAFT_67186.
* Selenohomocysteine => L-Selenomethionine. Selenohomocysteine + 5-Methyltetrahydropteroyltri-L-glutamate <=> L-Selenomethionine + Tetrahydropteroyltri-L-glutamate (R09365, EC 2.1.1.14). Catalysed by 5-methyltetrahydropteroyltriglutamate--homocysteine methyltransferase: HETIRDRAFT_472219.
* L-Selenomethionine => Methaneselenol. L-Selenomethionine + H2O <=> Methaneselenol + Ammonia + 2-Oxobutanoate (R04770, EC 4.4.1.1). Catalysed by cystathionine gamma-lyase: HETIRDRAFT_481675.
* L-Selenomethionine => Selenomethionyl-tRNA(Met). ATP + L-Selenomethionine + tRNA(Met) <=> AMP + Diphosphate + Selenomethionyl-tRNA(Met) (R04773, EC 6.1.1.10). Catalysed by methionyl-tRNA synthetase: HETIRDRAFT_458559.
* L-Selenocysteine => L-Selenocystathionine. O-Succinyl-L-homoserine + L-Selenocysteine <=> L-Selenocystathionine + Succinate (R04946, EC 2.5.1.48). Catalysed by cystathionine gamma-synthase: HETIRDRAFT_473244, HETIRDRAFT_67186.
* Selenite => Hydrogen selenide. Hydrogen selenide + 3 NADP+ + 3 H2O <=> Selenite + 3 NADPH + 5 H+ (R03596, EC 1.8.1.9). Catalysed by thioredoxin reductase (NADPH): trx1 (HETIRDRAFT_154691).
* Methylselenic acid => Methaneselenol. 2 NADPH + 2 H+ + Methylselenic acid <=> 2 NADP+ + 2 H2O + Methaneselenol (R09372, EC 1.8.1.9). Catalysed by thioredoxin reductase (NADPH): trx1.
